One subsystem of AGORA2 Bacteroides neonati MS4, a genome-scale metabolic model of Bacteroides neonati MS4, version 2.01: 114 reactions and 17 genes.

1. 14-methyl-hexa-decanoyl-ACP[acyl-carrier-protein] transferase, EC 2.3.1.180
   14-methyl-hexa-decanoyl-ACP + Coenzyme A ⇌ acyl carrier protein + fa12coa,Anteiso-C17:0 CoA Anteisoheptadecanoyl-CoA  (cytosol)
   Genes: TY03_RS12360

2. 2-methylbutanoyl-CoA[acyl-carrier-protein] transferase, EC 2.3.1.180
   2-methylbutanoyl-CoA(4-) + acyl carrier protein ⇌ 2-methylbutanoyl-ACP,2-methylbutyryl-ACP + Coenzyme A  (cytosol)
   Genes: TY03_RS12360

3. 12-methyl-tetra-decanoyl-ACP[acyl-carrier-protein] transferase, EC 2.3.1.180
   12-methyl-tetra-decanoyl-ACP + Coenzyme A ⇌ acyl carrier protein + fa4coa,Anteiso-C15:0 CoA Anteisopentadecanoyl-CoA  (cytosol)
   Genes: TY03_RS12360

4. 2-methylpropionyl-CoA[acyl-carrier-protein] transferase, EC 2.3.1.180
   acyl carrier protein + isobutyryl-CoA(4-) ⇌ 2-methylpropionyl-ACP,isobutyryl-ACP + Coenzyme A  (cytosol)
   Genes: TY03_RS12360

5. 14-methyl-pentadecanoyl-ACP[acyl-carrier-protein] transferase, EC 2.3.1.180
   14-methyl-pentadecanoyl-ACP + Coenzyme A ⇌ acyl carrier protein + fa6coa,Iso-C16:0 CoA Isohexadecanoyl-CoA  (cytosol)
   Genes: TY03_RS12360

6. 15-methyl-hexa-decanoyl-ACP[acyl-carrier-protein] transferase, EC 2.3.1.180
   15-methyl-hexa-decanoyl-ACP + Coenzyme A ⇌ acyl carrier protein + fa11coa, Iso-C17:0 CoA Isoheptadecanoyl-CoA  (cytosol)
   Genes: TY03_RS12360

7. 13-methyl-tetra-decanoyl-ACP[acyl-carrier-protein] transferase, EC 2.3.1.180
   13-methyl-tetra-decanoyl-ACP + Coenzyme A ⇌ acyl carrier protein + fa3coa,Iso-C15:0 CoA Isopentadecanoyl-CoA  (cytosol)
   Genes: TY03_RS12360

8. 12-methyl-tridecanoyl-ACP[acyl-carrier-protein] transferase, EC 2.3.1.180
   12-methyl-tridecanoyl-ACP + Coenzyme A ⇌ acyl carrier protein + fa1coa,Iso-C14:0 CoA Isotetradecanoyl-CoA  (cytosol)
   Genes: TY03_RS12360

9. 3-methylbutanoyl-CoA[acyl-carrier-protein] transferase, EC 2.3.1.180
   acyl carrier protein + Isovaleryl-CoA ⇌ 3-methylbutanoyl-ACP,isovaleryl-ACP + Coenzyme A  (cytosol)
   Genes: TY03_RS12360

10. hexadecanoyl-ACP[acyl-carrier-protein] transferase, EC 2.3.1.180
   Coenzyme A + Palmitoyl-ACP (n-C16:0ACP) ⇌ acyl carrier protein + Palmitoyl-CoA (n-C16:0CoA)  (cytosol)
   Genes: TY03_RS12360

11. stearyl-ACP[acyl-carrier-protein] transferase, EC 2.3.1.180
   Coenzyme A + Octadecanoyl-ACP (n-C18:0ACP) ⇌ acyl carrier protein + Stearoyl-CoA (n-C18:0CoA)  (cytosol)
   Genes: TY03_RS12360

12. tetradecanoyl-ACP[acyl-carrier-protein] transferase, EC 2.3.1.180
   Coenzyme A + Myristoyl-ACP (n-C14:0ACP) ⇌ acyl carrier protein + Tetradecanoyl-CoA (n-C14:0CoA)  (cytosol)
   Genes: TY03_RS12360

13. myristoyl-1-acylglycerol-3-phosphate O-acyltransferase, EC 2.3.1.51
   1-tetradecanoyl-sn-glycerol 3-phosphate + Tetradecanoyl-CoA (n-C14:0CoA) → Coenzyme A + 1,2-ditetradecanoyl-sn-glycerol 3-phosphate  (cytosol)
   Genes: TY03_RS05310

14. CDP-diacylglycerol synthetase (n-C14:0), EC 2.7.7.41
   CTP + proton + 1,2-ditetradecanoyl-sn-glycerol 3-phosphate → CDP-1,2-ditetradecanoylglycerol + Diphosphate  (cytosol)
   Genes: TY03_RS07905

15. Phosphatidylserine syntase (n-C14:0), EC 2.7.8.8
   CDP-1,2-ditetradecanoylglycerol + L-serine → CMP + proton + phosphatidylserine (ditetradecanoyl, n-C14:0)  (cytosol)
   Genes: TY03_RS08300

16. Phosphatidylserine decarboxylase (n-C14:0), EC 4.1.1.65
   proton + phosphatidylserine (ditetradecanoyl, n-C14:0) → Carbon dioxide + phosphatidylethanolamine (ditetradecanoyl, n-C14:0)  (cytosol)
   Genes: TY03_RS08295

17. stearoyl-1-acylglycerol-3-phosphate O-acyltransferase, EC 2.3.1.51
   1-octadecanoyl-sn-glycerol 3-phosphate + Stearoyl-CoA (n-C18:0CoA) → Coenzyme A + 1,2-dioctadecanoyl-sn-glycerol 3-phosphate  (cytosol)
   Genes: TY03_RS05310

18. cardiolipin hydrolase periplasm n C18 0
   proton + 1,2-dioctadecanoyl-sn-glycerol 3-phosphate + Phosphatidylglycerol (dioctadecanoyl, n-C18:0) → cardiolipin (tetraoctadecanoyl, n-C18:0) + Water  (cytosol)

19. stearoyl-cardiolipin synthase, EC 2.7.8.-
   2 Phosphatidylglycerol (dioctadecanoyl, n-C18:0) ⇌ cardiolipin (tetraoctadecanoyl, n-C18:0) + Glycerol  (cytosol)
   Genes: TY03_RS14510 or TY03_RS08045

20. myristoyl-cardiolipin synthase, EC 2.7.8.-
   2 Phosphatidylglycerol (ditetradecanoyl, n-C14:0) ⇌ cardiolipin (tetratetradecanoyl, n-C14:0) + Glycerol  (cytosol)
   Genes: TY03_RS14510 or TY03_RS08045

21. palmitoyl-cardiolipin synthase, EC 2.7.8.-
   2 Phosphatidylglycerol (dihexadecanoyl, n-C16:0) ⇌ cardiolipin (tetrahexadecanoyl, n-C16:0) + Glycerol  (cytosol)
   Genes: TY03_RS14510 or TY03_RS08045

22. anteisopentadecanoyl-cardiolipin synthase, EC 2.7.8.-
   2 Phosphatidylglycerol (12-methyl-tetradecanoyl, anteiso-C15) ⇌ cardiolipin (12-methyl-tetradecanoyl, anteiso-C15) + Glycerol  (cytosol)
   Genes: TY03_RS08045 or TY03_RS14510

23. anteisoheptadecanoyl-cardiolipin synthase, EC 2.7.8.-
   2 Phosphatidylglycerol (14-methyl-hexadecanoyl, anteiso-C17) ⇌ cardiolipin (14-methyl-hexadecanoyl, anteiso-C17) + Glycerol  (cytosol)
   Genes: TY03_RS14510 or TY03_RS08045

24. isotetradecanoyl-cardiolipin synthase, EC 2.7.8.-
   2 Phosphatidylglycerol (12-methyltridecanoyl, iso-C14) ⇌ cardiolipin (12-methyl-tridecanoyl, iso-C14) + Glycerol  (cytosol)
   Genes: TY03_RS08045 or TY03_RS14510

25. isopentadecanoyl-cardiolipin synthase, EC 2.7.8.-
   2 Phosphatidylglycerol (13-methyltetradecanoyl, iso-C15) ⇌ cardiolipin (13-methyl-tetradecanoyl, iso-C15) + Glycerol  (cytosol)
   Genes: TY03_RS14510 or TY03_RS08045

26. isohexadecanoyl-cardiolipin synthase, EC 2.7.8.-
   2 Phosphatidylglycerol (14-methylpentadecanoyl, iso-C16) ⇌ cardiolipin (14-methyl-pentadecanoyl, iso-C16) + Glycerol  (cytosol)
   Genes: TY03_RS14510 or TY03_RS08045

27. isoheptadecanoyl-cardiolipin synthase, EC 2.7.8.-
   2 Phosphatidylglycerol (15-methyl-hexadecanoyl, iso-C17) ⇌ cardiolipin (15-methyl-hexadecanoyl, iso-C17) + Glycerol  (cytosol)
   Genes: TY03_RS14510 or TY03_RS08045

28. CDP-diacylglycerol synthetase (n-C18:0), EC 2.7.7.41
   CTP + proton + 1,2-dioctadecanoyl-sn-glycerol 3-phosphate → CDP-1,2-dioctadecanoylglycerol + Diphosphate  (cytosol)
   Genes: TY03_RS07905

29. Phosphatidylserine syntase (n-C18:0), EC 2.7.8.8
   CDP-1,2-dioctadecanoylglycerol + L-serine → CMP + proton + phosphatidylserine (dioctadecanoyl, n-C18:0)  (cytosol)
   Genes: TY03_RS08300

30. Phosphatidylserine decarboxylase (n-C18:0), EC 4.1.1.65
   proton + phosphatidylserine (dioctadecanoyl, n-C18:0) → Carbon dioxide + phosphatidylethanolamine (dioctadecanoyl, n-C18:0)  (cytosol)
   Genes: TY03_RS08295

31. palmitoyl-1-acylglycerol-3-phosphate O-acyltransferase, EC 2.3.1.51
   1-hexadecanoyl-sn-glycerol 3-phosphate + Palmitoyl-CoA (n-C16:0CoA) → Coenzyme A + 1,2-dihexadecanoyl-sn-glycerol 3-phosphate  (cytosol)
   Genes: TY03_RS05310

32. CDP-diacylglycerol synthetase (n-C16:0), EC 2.7.7.41
   CTP + proton + 1,2-dihexadecanoyl-sn-glycerol 3-phosphate → CDP-1,2-dihexadecanoylglycerol + Diphosphate  (cytosol)
   Genes: TY03_RS07905

33. Phosphatidylserine syntase (n-C16:0), EC 2.7.8.8
   CDP-1,2-dihexadecanoylglycerol + L-serine → CMP + proton + phosphatidylserine (dihexadecanoyl, n-C16:0)  (cytosol)
   Genes: TY03_RS08300

34. Phosphatidylserine decarboxylase (n-C16:0), EC 4.1.1.65
   proton + phosphatidylserine (dihexadecanoyl, n-C16:0) → Carbon dioxide + phosphatidylethanolamine (dihexadecanoyl, n-C16:0)  (cytosol)
   Genes: TY03_RS08295

35. isotetradecanoyl-1-acylglycerol-3-phosphate O-acyltransferase, EC 2.3.1.51
   1-isotetradecanoyl-sn-glycerol 3-phosphate (12-methyl-tridecanoyl, iso-C14) + fa1coa,Iso-C14:0 CoA Isotetradecanoyl-CoA → Coenzyme A + proton + 1,2-diisotetradecanoyl-sn-glycerol 3-phosphate (12-methyl-tridecanoyl, iso-C14)  (cytosol)
   Genes: TY03_RS05310

36. isotetradecanoyl-phosphatidate cytidylyltransferase, EC 2.7.7.41
   CTP + proton + 1,2-diisotetradecanoyl-sn-glycerol 3-phosphate (12-methyl-tridecanoyl, iso-C14) → CDP-1,2-diisotetradecanoylglycerol (12-methyl-tridecanoyl, iso-C14) + Diphosphate  (cytosol)
   Genes: TY03_RS07905

37. isotetradecanoyl-CDPdiacylglycerol-serine O-phosphatidyltransferase, EC 2.7.8.8
   CDP-1,2-diisotetradecanoylglycerol (12-methyl-tridecanoyl, iso-C14) + L-serine → CMP + proton + Phosphatidylserine (12-methyl-tridecanoyl, iso-C14)  (cytosol)
   Genes: TY03_RS08300

38. isotetradecanoyl-phosphatidylserine decarboxylase, EC 4.1.1.65
   proton + Phosphatidylserine (12-methyl-tridecanoyl, iso-C14) → Carbon dioxide + Phosphatidylethanolamine (12-methyl-tridecanoyl, iso-C14)  (cytosol)
   Genes: TY03_RS08295

39. isotetradecanoyl-glycerol-3-phosphate O-acyltransferase, EC 2.3.1.15
   Glycerol 3-phosphate + proton + fa1coa,Iso-C14:0 CoA Isotetradecanoyl-CoA → 1-isotetradecanoyl-sn-glycerol 3-phosphate (12-methyl-tridecanoyl, iso-C14) + Coenzyme A  (cytosol)
   Genes: TY03_RS03835 and unknown gene

40. isopentadecanoyl-1-acylglycerol-3-phosphate O-acyltransferase, EC 2.3.1.51
   1-isopentadecanoyl-sn-glycerol 3-phosphate (13-methyl-tetradecanoyl, iso-C15) + fa3coa,Iso-C15:0 CoA Isopentadecanoyl-CoA → Coenzyme A + proton + 1,2-diisopentadecanoyl-sn-glycerol 3-phosphate (13-methyl-tetradecanoyl, iso-C15)  (cytosol)
   Genes: TY03_RS05310

41. isopentadecanoyl-phosphatidate cytidylyltransferase, EC 2.7.7.41
   CTP + proton + 1,2-diisopentadecanoyl-sn-glycerol 3-phosphate (13-methyl-tetradecanoyl, iso-C15) → CDP-1,2-diisopentadecanoylglycerol (13-methyl-tetradecanoyl, iso-C15) + Diphosphate  (cytosol)
   Genes: TY03_RS07905

42. isopentadecanoyl-CDPdiacylglycerol-serine O-phosphatidyltransferase, EC 2.7.8.8
   CDP-1,2-diisopentadecanoylglycerol (13-methyl-tetradecanoyl, iso-C15) + L-serine → CMP + proton + Phosphatidylserine (13-methyl-tetradecanoyl, iso-C15)  (cytosol)
   Genes: TY03_RS08300

43. isopentadecanoyl-phosphatidylserine decarboxylase, EC 4.1.1.65
   proton + Phosphatidylserine (13-methyl-tetradecanoyl, iso-C15) → Carbon dioxide + Phosphatidylethanolamine (13-methyl-tetradecanoyl, iso-C15)  (cytosol)
   Genes: TY03_RS08295

44. isopentadecanoyl-glycerol-3-phosphate O-acyltransferase, EC 2.3.1.15
   Glycerol 3-phosphate + proton + fa3coa,Iso-C15:0 CoA Isopentadecanoyl-CoA → 1-isopentadecanoyl-sn-glycerol 3-phosphate (13-methyl-tetradecanoyl, iso-C15) + Coenzyme A  (cytosol)
   Genes: unknown gene and TY03_RS03835

45. isoheptadecanoyl-1-acylglycerol-3-phosphate O-acyltransferase, EC 2.3.1.51
   1-isoheptadecanoyl-sn-glycerol 3-phosphate (15-methyl-hexadecanoyl, iso-C17) + fa11coa, Iso-C17:0 CoA Isoheptadecanoyl-CoA → Coenzyme A + 1,2-diisoheptadecanoyl-sn-glycerol 3-phosphate (15-methyl-hexadecanoyl, iso-C17)  (cytosol)
   Genes: TY03_RS05310

46. isoheptadecanoyl-phosphatidate cytidylyltransferase, EC 2.7.7.41
   CTP + proton + 1,2-diisoheptadecanoyl-sn-glycerol 3-phosphate (15-methyl-hexadecanoyl, iso-C17) → CDP-1,2-diisoheptadecanoylglycerol (15-methyl-hexadecanoyl, iso-C17) + Diphosphate  (cytosol)
   Genes: TY03_RS07905

47. isoheptadecanoyl-CDPdiacylglycerolsn-glycerol-3-phosphate 3-phosphatidyltransferase, EC 2.7.8.5
   CDP-1,2-diisoheptadecanoylglycerol (15-methyl-hexadecanoyl, iso-C17) + Glycerol 3-phosphate → CMP + proton + Phosphatidylglycerophosphate (15-methyl-hexadecanoyl, iso-C17)  (cytosol)

48. isoheptadecanoyl-Phosphatidylglycerophosphate phosphohydrolase, EC 3.1.3.27
   Water + Phosphatidylglycerophosphate (15-methyl-hexadecanoyl, iso-C17) → Phosphatidylglycerol (15-methyl-hexadecanoyl, iso-C17) + hydrogenphosphate  (cytosol)

49. isoheptadecanoyl-CDPdiacylglycerol-serine O-phosphatidyltransferase, EC 2.7.8.8
   CDP-1,2-diisoheptadecanoylglycerol (15-methyl-hexadecanoyl, iso-C17) + L-serine → CMP + proton + Phosphatidylserine (15-methyl-hexadecanoyl, iso-C17)  (cytosol)
   Genes: TY03_RS08300

50. isoheptadecanoyl-phosphatidylserine decarboxylase, EC 4.1.1.65
   proton + Phosphatidylserine (15-methyl-hexadecanoyl, iso-C17) → Carbon dioxide + Phosphatidylethanolamine (15-methyl-hexadecanoyl, iso-C17)  (cytosol)
   Genes: TY03_RS08295

51. isoheptadecanoyl-glycerol-3-phosphate O-acyltransferase, EC 2.3.1.15
   Glycerol 3-phosphate + fa11coa, Iso-C17:0 CoA Isoheptadecanoyl-CoA → 1-isoheptadecanoyl-sn-glycerol 3-phosphate (15-methyl-hexadecanoyl, iso-C17) + Coenzyme A  (cytosol)
   Genes: TY03_RS03835 and unknown gene

52. isohexadecanoyl-1-acylglycerol-3-phosphate O-acyltransferase, EC 2.3.1.51
   1-isohexadecanoyl-sn-glycerol 3-phosphate (14-methyl-pentadecanoyl, iso-C16) + fa6coa,Iso-C16:0 CoA Isohexadecanoyl-CoA → Coenzyme A + proton + 1,2-diisohexadecanoyl-sn-glycerol 3-phosphate (14-methyl-pentadecanoyl, iso-C16)  (cytosol)
   Genes: TY03_RS05310

53. isohexadecanoyl-phosphatidate cytidylyltransferase, EC 2.7.7.41
   CTP + proton + 1,2-diisohexadecanoyl-sn-glycerol 3-phosphate (14-methyl-pentadecanoyl, iso-C16) → CDP-1,2-diisohexadecanoylglycerol (14-methyl-pentadecanoyl, iso-C16) + Diphosphate  (cytosol)
   Genes: TY03_RS07905

54. isohexadecanoyl-CDPdiacylglycerol-serine O-phosphatidyltransferase, EC 2.7.8.8
   CDP-1,2-diisohexadecanoylglycerol (14-methyl-pentadecanoyl, iso-C16) + L-serine → CMP + proton + Phosphatidylserine (14-methyl-pentadecanoyl, iso-C16)  (cytosol)
   Genes: TY03_RS08300

55. isohexadecanoyl-phosphatidylserine decarboxylase, EC 4.1.1.65
   proton + Phosphatidylserine (14-methyl-pentadecanoyl, iso-C16) → Carbon dioxide + Phosphatidylethanolamine (14-methyl-pentadecanoyl, iso-C16)  (cytosol)
   Genes: TY03_RS08295

56. isohexadecanoyl-glycerol-3-phosphate O-acyltransferase, EC 2.3.1.15
   Glycerol 3-phosphate + proton + fa6coa,Iso-C16:0 CoA Isohexadecanoyl-CoA → 1-isohexadecanoyl-sn-glycerol 3-phosphate (14-methyl-pentadecanoyl, iso-C16) + Coenzyme A  (cytosol)
   Genes: unknown gene and TY03_RS03835

57. anteisopentadecanoyl-1-acylglycerol-3-phosphate O-acyltransferase, EC 2.3.1.51
   1-anteisopentadecanoyl-sn-glycerol 3-phosphate (12-methyl-tetradecanoyl, anteiso-C15) + fa4coa,Anteiso-C15:0 CoA Anteisopentadecanoyl-CoA → Coenzyme A + proton + 1,2-dianteisopentadecanoyl-sn-glycerol 3-phosphate (12-methyl-tetradecanoyl, anteiso-C15)  (cytosol)
   Genes: TY03_RS05310

58. anteisopentadecanoyl-phosphatidate cytidylyltransferase, EC 2.7.7.41
   CTP + proton + 1,2-dianteisopentadecanoyl-sn-glycerol 3-phosphate (12-methyl-tetradecanoyl, anteiso-C15) → CDP-1,2-dianteisopentadecanoylglycerol (12-methyl-tetradecanoyl, anteiso-C15) + Diphosphate  (cytosol)
   Genes: TY03_RS07905

59. anteisopentadecanoyl-CDPdiacylglycerol-serine O-phosphatidyltransferase, EC 2.7.8.8
   CDP-1,2-dianteisopentadecanoylglycerol (12-methyl-tetradecanoyl, anteiso-C15) + L-serine → CMP + proton + Phosphatidylserine (12-methyl-tetradecanoyl, anteiso-C15)  (cytosol)
   Genes: TY03_RS08300

60. anteisopentadecanoyl-phosphatidylserine decarboxylase, EC 4.1.1.65
   proton + Phosphatidylserine (12-methyl-tetradecanoyl, anteiso-C15) → Carbon dioxide + Phosphatidylethanolamine (12-methyl-tetradecanoyl, anteiso-C15)  (cytosol)
   Genes: TY03_RS08295

61. anteisopentadecanoyl-glycerol-3-phosphate O-acyltransferase, EC 2.3.1.15
   fa4coa,Anteiso-C15:0 CoA Anteisopentadecanoyl-CoA + Glycerol 3-phosphate + proton → 1-anteisopentadecanoyl-sn-glycerol 3-phosphate (12-methyl-tetradecanoyl, anteiso-C15) + Coenzyme A  (cytosol)
   Genes: unknown gene and TY03_RS03835

62. anteisoheptadecanoyl-1-acylglycerol-3-phosphate O-acyltransferase, EC 2.3.1.51
   1-anteisoheptadecanoyl-sn-glycerol 3-phosphate (14-methyl-hexadecanoyl, anteiso-C17) + fa12coa,Anteiso-C17:0 CoA Anteisoheptadecanoyl-CoA → Coenzyme A + 1,2-dianteisoheptadecanoyl-sn-glycerol 3-phosphate (14-methyl-hexadecanoyl, anteiso-C17)  (cytosol)
   Genes: TY03_RS05310

63. anteisoheptadecanoyl-phosphatidate cytidylyltransferase, EC 2.7.7.41
   CTP + proton + 1,2-dianteisoheptadecanoyl-sn-glycerol 3-phosphate (14-methyl-hexadecanoyl, anteiso-C17) → CDP-1,2-dianteisoheptadecanoylglycerol (14-methyl-hexadecanoyl, anteiso-C17) + Diphosphate  (cytosol)
   Genes: TY03_RS07905

64. anteisoheptadecanoyl-CDPdiacylglycerolsn-glycerol-3-phosphate 3-phosphatidyltransferase, EC 2.7.8.5
   CDP-1,2-dianteisoheptadecanoylglycerol (14-methyl-hexadecanoyl, anteiso-C17) + Glycerol 3-phosphate → CMP + proton + Phosphatidylglycerophosphate (14-methyl-hexadecanoyl, anteiso-C17)  (cytosol)

65. anteisoheptadecanoyl-Phosphatidylglycerophosphate phosphohydrolase, EC 3.1.3.27
   Water + Phosphatidylglycerophosphate (14-methyl-hexadecanoyl, anteiso-C17) → Phosphatidylglycerol (14-methyl-hexadecanoyl, anteiso-C17) + hydrogenphosphate  (cytosol)

66. anteisoheptadecanoyl-CDPdiacylglycerol-serine O-phosphatidyltransferase, EC 2.7.8.8
   CDP-1,2-dianteisoheptadecanoylglycerol (14-methyl-hexadecanoyl, anteiso-C17) + L-serine → CMP + proton + Phosphatidylserine (14-methyl-hexadecanoyl, anteiso-C17)  (cytosol)
   Genes: TY03_RS08300

67. anteisoheptadecanoyl-phosphatidylserine decarboxylase, EC 4.1.1.65
   proton + Phosphatidylserine (14-methyl-hexadecanoyl, anteiso-C17) → Carbon dioxide + Phosphatidylethanolamine (14-methyl-hexadecanoyl, anteiso-C17)  (cytosol)
   Genes: TY03_RS08295

68. anteisoheptadecanoyl-glycerol-3-phosphate O-acyltransferase, EC 2.3.1.15
   fa12coa,Anteiso-C17:0 CoA Anteisoheptadecanoyl-CoA + Glycerol 3-phosphate → 1-anteisoheptadecanoyl-sn-glycerol 3-phosphate (14-methyl-hexadecanoyl, anteiso-C17) + Coenzyme A  (cytosol)
   Genes: TY03_RS03835 and unknown gene

69. diacylglycerol kinase (n-C12:0), EC 2.7.1.107
   1,2-Diacyl-sn-glycerol (didodecanoyl, n-C12:0) + ATP → ADP + proton + 1,2-didodecanoyl-sn-glycerol 3-phosphate  (cytosol)
   Genes: TY03_RS12175

70. CDP-diacylglycerol synthetase (n-C12:0), EC 2.7.7.41
   CTP + proton + 1,2-didodecanoyl-sn-glycerol 3-phosphate → CDP-1,2-didodecanoylglycerol + Diphosphate  (cytosol)
   Genes: TY03_RS07905

71. Phosphatidylserine syntase (n-C12:0), EC 2.7.8.8
   CDP-1,2-didodecanoylglycerol + L-serine → CMP + proton + phosphatidylserine (didodecanoyl, n-C12:0)  (cytosol)
   Genes: TY03_RS08300

72. Phosphatidylserine decarboxylase (n-C12:0), EC 4.1.1.65
   proton + phosphatidylserine (didodecanoyl, n-C12:0) → Carbon dioxide + phosphatidylethanolamine (didodecanoyl, n-C12:0)  (cytosol)
   Genes: TY03_RS08295

73. diacylglycerol kinase (n-C14:0), EC 2.7.1.107
   1,2-Diacyl-sn-glycerol (ditetradecanoyl, n-C14:0) + ATP → ADP + proton + 1,2-ditetradecanoyl-sn-glycerol 3-phosphate  (cytosol)
   Genes: TY03_RS12175

74. diacylglycerol kinase (n-C14:1), EC 2.7.1.107
   1,2-Diacyl-sn-glycerol (ditetradec-7-enoyl, n-C14:1) + ATP → ADP + proton + 1,2-ditetradec-7-enoyl-sn-glycerol 3-phosphate  (cytosol)
   Genes: TY03_RS12175

75. CDP-diacylglycerol synthetase (n-C14:1), EC 2.7.7.41
   CTP + proton + 1,2-ditetradec-7-enoyl-sn-glycerol 3-phosphate → CDP-1,2-ditetradec-7-enoylglycerol + Diphosphate  (cytosol)
   Genes: TY03_RS07905

76. Phosphatidylserine syntase (n-C14:1), EC 2.7.8.8
   CDP-1,2-ditetradec-7-enoylglycerol + L-serine → CMP + proton + phosphatidylserine (ditetradec-7-enoyl, n-C14:1)  (cytosol)
   Genes: TY03_RS08300

77. Phosphatidylserine decarboxylase (n-C14:1), EC 4.1.1.65
   proton + phosphatidylserine (ditetradec-7-enoyl, n-C14:1) → Carbon dioxide + phosphatidylethanolamine (ditetradec-7-enoyl, n-C14:1)  (cytosol)
   Genes: TY03_RS08295

78. diacylglycerol kinase (n-C16:0), EC 2.7.1.107
   1,2-Diacyl-sn-glycerol (dihexadecanoyl, n-C16:0) + ATP → ADP + proton + 1,2-dihexadecanoyl-sn-glycerol 3-phosphate  (cytosol)
   Genes: TY03_RS12175

79. diacylglycerol kinase (n-C16:1), EC 2.7.1.107
   1,2-Diacyl-sn-glycerol (dihexadec-9-enoyl, n-C16:1) + ATP → ADP + proton + 1,2-dihexadec-9-enoyl-sn-glycerol 3-phosphate  (cytosol)
   Genes: TY03_RS12175

80. CDP-diacylglycerol synthetase (n-C16:1), EC 2.7.7.41
   CTP + proton + 1,2-dihexadec-9-enoyl-sn-glycerol 3-phosphate → CDP-1,2-dihexadec-9-enoylglycerol + Diphosphate  (cytosol)
   Genes: TY03_RS07905

81. Phosphatidylserine syntase (n-C16:1), EC 2.7.8.8
   CDP-1,2-dihexadec-9-enoylglycerol + L-serine → CMP + proton + phosphatidylserine (dihexadec-9-enoyl, n-C16:1)  (cytosol)
   Genes: TY03_RS08300

82. Phosphatidylserine decarboxylase (n-C16:1), EC 4.1.1.65
   proton + phosphatidylserine (dihexadec-9-enoyl, n-C16:1) → Carbon dioxide + phosphatidylethanolamine (dihexadec-9enoyl, n-C16:1)  (cytosol)
   Genes: TY03_RS08295

83. diacylglycerol kinase (n-C18:0), EC 2.7.1.107
   1,2-Diacyl-sn-glycerol (dioctadecanoyl, n-C18:0) + ATP → ADP + proton + 1,2-dioctadecanoyl-sn-glycerol 3-phosphate  (cytosol)
   Genes: TY03_RS12175

84. diacylglycerol kinase (n-C18:1), EC 2.7.1.107
   1,2-Diacyl-sn-glycerol (dioctadec-11-enoyl, n-C18:1) + ATP → ADP + proton + 1,2-dioctadec-11-enoyl-sn-glycerol 3-phosphate  (cytosol)
   Genes: TY03_RS12175

85. CDP-diacylglycerol synthetase (n-C18:1), EC 2.7.7.41
   CTP + proton + 1,2-dioctadec-11-enoyl-sn-glycerol 3-phosphate → CDP-1,2-dioctadec-11-enoylglycerol + Diphosphate  (cytosol)
   Genes: TY03_RS07905

86. Phosphatidylserine syntase (n-C18:1), EC 2.7.8.8
   CDP-1,2-dioctadec-11-enoylglycerol + L-serine → CMP + proton + phosphatidylserine (dioctadec-11-enoyl, n-C18:1)  (cytosol)
   Genes: TY03_RS08300

87. Phosphatidylserine decarboxylase (n-C18:1), EC 4.1.1.65
   proton + phosphatidylserine (dioctadec-11-enoyl, n-C18:1) → Carbon dioxide + phosphatidylethanolamine (dioctadec-11-enoyl, n-C18:1)  (cytosol)
   Genes: TY03_RS08295

88. Glycerophosphodiester Phosphodiesterase (Glycerophosphocholine), EC 3.1.4.2, 3.1.4.46
   sn-Glycero-3-phosphocholine + Water → Choline + Glycerol 3-phosphate + proton  (cytosol)
   Genes: TY03_RS05470 or TY03_RS10935

89. glycerol-3-phosphate acyltransferase (C12:0), EC 2.3.1.15
   Dodecanoyl-ACP (n-C12:0ACP) + Glycerol 3-phosphate → 1-acyl-sn-glycerol 3-phosphate(2-) + acyl carrier protein  (cytosol)
   Genes: TY03_RS03835 and unknown gene

90. 1-tetradecanoyl-sn-glycerol 3-phosphate O-acyltransferase (n-C12:0), EC 2.3.1.51
   1-acyl-sn-glycerol 3-phosphate(2-) + Dodecanoyl-ACP (n-C12:0ACP) → acyl carrier protein + 1,2-didodecanoyl-sn-glycerol 3-phosphate  (cytosol)
   Genes: TY03_RS05310

91. glycerol-3-phosphate acyltransferase (C14:0), EC 2.3.1.15
   Glycerol 3-phosphate + Myristoyl-ACP (n-C14:0ACP) → 1-tetradecanoyl-sn-glycerol 3-phosphate + acyl carrier protein  (cytosol)
   Genes: TY03_RS03835 and unknown gene

92. 1-tetradecanoyl-sn-glycerol 3-phosphate O-acyltransferase (n-C14:0), EC 2.3.1.51
   1-tetradecanoyl-sn-glycerol 3-phosphate + Myristoyl-ACP (n-C14:0ACP) → acyl carrier protein + 1,2-ditetradecanoyl-sn-glycerol 3-phosphate  (cytosol)
   Genes: TY03_RS05310

93. glycerol-3-phosphate acyltransferase (C14:1), EC 2.3.1.15
   Glycerol 3-phosphate + cis-tetradec-7-enoyl-[acyl-carrier protein] (n-C14:1) → 1-tetradec-7-enoyl-sn-glycerol 3-phosphate + acyl carrier protein  (cytosol)
   Genes: TY03_RS03835 and unknown gene

94. 1-tetradec-7-enoyl-sn-glycerol 3-phosphate O-acyltransferase (n-C14:1), EC 2.3.1.51
   1-tetradec-7-enoyl-sn-glycerol 3-phosphate + cis-tetradec-7-enoyl-[acyl-carrier protein] (n-C14:1) → acyl carrier protein + 1,2-ditetradec-7-enoyl-sn-glycerol 3-phosphate  (cytosol)
   Genes: TY03_RS05310

95. glycerol-3-phosphate acyltransferase (C16:0), EC 2.3.1.15
   Glycerol 3-phosphate + Palmitoyl-ACP (n-C16:0ACP) → 1-hexadecanoyl-sn-glycerol 3-phosphate + acyl carrier protein  (cytosol)
   Genes: TY03_RS03835 and unknown gene

96. 1-hexadecanoyl-sn-glycerol 3-phosphate O-acyltransferase (n-C16:0), EC 2.3.1.51
   1-hexadecanoyl-sn-glycerol 3-phosphate + Palmitoyl-ACP (n-C16:0ACP) → acyl carrier protein + 1,2-dihexadecanoyl-sn-glycerol 3-phosphate  (cytosol)
   Genes: TY03_RS05310

97. glycerol-3-phosphate acyltransferase (C16:1), EC 2.3.1.15
   Glycerol 3-phosphate + cis-hexadec-9-enoyl-[acyl-carrier protein] (n-C16:1) → 1-hexadec-9-enoyl-sn-glycerol 3-phosphate + acyl carrier protein  (cytosol)
   Genes: TY03_RS03835 and unknown gene

98. 1-hexadec-7-enoyl-sn-glycerol 3-phosphate O-acyltransferase (n-C16:1), EC 2.3.1.51
   1-hexadec-9-enoyl-sn-glycerol 3-phosphate + cis-hexadec-9-enoyl-[acyl-carrier protein] (n-C16:1) → acyl carrier protein + 1,2-dihexadec-9-enoyl-sn-glycerol 3-phosphate  (cytosol)
   Genes: TY03_RS05310

99. glycerol-3-phosphate acyltransferase (C18:0), EC 2.3.1.15
   Glycerol 3-phosphate + Octadecanoyl-ACP (n-C18:0ACP) → 1-octadecanoyl-sn-glycerol 3-phosphate + acyl carrier protein  (cytosol)
   Genes: TY03_RS03835 and unknown gene

100. 1-octadecanoyl-sn-glycerol 3-phosphate O-acyltransferase (n-C18:0), EC 2.3.1.51
   1-octadecanoyl-sn-glycerol 3-phosphate + Octadecanoyl-ACP (n-C18:0ACP) → acyl carrier protein + 1,2-dioctadecanoyl-sn-glycerol 3-phosphate  (cytosol)
   Genes: TY03_RS05310

101. glycerol-3-phosphate acyltransferase (C18:1), EC 2.3.1.15
   Glycerol 3-phosphate + cis-octadec-11-enoyl-[acyl-carrier protein] (n-C18:1) → 1-octadec-11-enoyl-sn-glycerol 3-phosphate + acyl carrier protein  (cytosol)
   Genes: TY03_RS03835 and unknown gene

102. 1-octadec-7-enoyl-sn-glycerol 3-phosphate O-acyltransferase (n-C18:1), EC 2.3.1.51
   1-octadec-11-enoyl-sn-glycerol 3-phosphate + cis-octadec-11-enoyl-[acyl-carrier protein] (n-C18:1) → acyl carrier protein + 1,2-dioctadec-11-enoyl-sn-glycerol 3-phosphate  (cytosol)
   Genes: TY03_RS05310

103. Glycerol-3-Phosphate Dehydrogenase (NAD), EC 1.1.1.94
   Glycerol 3-phosphate + Nicotinamide adenine dinucleotide ⇌ Dihydroxyacetone phosphate + proton + Nicotinamide adenine dinucleotide - reduced  (cytosol)
   Genes: TY03_RS14255

104. Alkaline Phosphatase, EC 3.1.3.1
   Dihydroxyacetone phosphate + Water → glycerone + hydrogenphosphate  (cytosol)
   Genes: TY03_RS12925 or TY03_RS05695 or TY03_RS06590

105. dihydroxyacetone kinase, EC 2.7.1.29
   ATP + glycerone → ADP + Dihydroxyacetone phosphate + proton  (cytosol)
   Genes: TY03_RS19020 or TY03_RS19015

106. glycerol-3-phosphate dehydrogenase (NADP), EC 1.1.1.94
   Glycerol 3-phosphate + Nicotinamide adenine dinucleotide phosphate → Dihydroxyacetone phosphate + proton + Nicotinamide adenine dinucleotide phosphate - reduced  (cytosol)
   Genes: TY03_RS14255

107. Glycerophosphodiester phosphodiesterase (Glycerophosphoethanolamine), EC 3.1.4.46
   sn-Glycero-3-phosphoethanolamine + Water → Ethanolamine + Glycerol 3-phosphate + proton  (cytosol)
   Genes: TY03_RS05470 or TY03_RS10935

108. Glycerophosphodiester phosphodiesterase (Glycerophosphoglycerol), EC 3.1.4.46
   Glycerophosphoglycerol + Water → Glycerol 3-phosphate + Glycerol + proton  (cytosol)
   Genes: TY03_RS10935 or TY03_RS05470

109. anteisoheptadecanoyl-Diacylglycerol kinase, EC 2.7.1.107
   1,2-Dianteisoheptadecanoyl-sn-glycerol + ATP → ADP + proton + 1,2-dianteisoheptadecanoyl-sn-glycerol 3-phosphate (14-methyl-hexadecanoyl, anteiso-C17)  (cytosol)
   Genes: TY03_RS12175

110. anteisopentadecanoyl-Diacylglycerol kinase, EC 2.7.1.107
   1,2-Dianteisopentadecanoyl-sn-glycerol + ATP → ADP + proton + 1,2-dianteisopentadecanoyl-sn-glycerol 3-phosphate (12-methyl-tetradecanoyl, anteiso-C15)  (cytosol)
   Genes: TY03_RS12175

111. isoheptadecanoyl-Diacylglycerol kinase, EC 2.7.1.107
   1,2-Diisoheptadecanoyl-sn-glycerol + ATP → ADP + proton + 1,2-diisoheptadecanoyl-sn-glycerol 3-phosphate (15-methyl-hexadecanoyl, iso-C17)  (cytosol)
   Genes: TY03_RS12175

112. isohexadecanoyl-Diacylglycerol kinase, EC 2.7.1.107
   1,2-Diisohexadecanoyl-sn-glycerol + ATP → ADP + proton + 1,2-diisohexadecanoyl-sn-glycerol 3-phosphate (14-methyl-pentadecanoyl, iso-C16)  (cytosol)
   Genes: TY03_RS12175

113. isopentadecanoyl-Diacylglycerol kinase, EC 2.7.1.107
   1,2-Diisopentadecanoyl-sn-glycerol + ATP → ADP + proton + 1,2-diisopentadecanoyl-sn-glycerol 3-phosphate (13-methyl-tetradecanoyl, iso-C15)  (cytosol)
   Genes: TY03_RS12175

114. isotetradecanoyl-Diacylglycerol kinase, EC 2.7.1.107
   1,2-Diisotetradecanoyl-sn-glycerol + ATP → ADP + proton + 1,2-diisotetradecanoyl-sn-glycerol 3-phosphate (12-methyl-tridecanoyl, iso-C14)  (cytosol)
   Genes: TY03_RS12175

Subsystem: Glycerophospholipid metabolism